A KEGG organism pathway
Organism: Tahibacter amnicola (Prokaryotes > Bacteria > other Gammaproteobacteria > Tahibacter)
Genes are placed on KEGG's reference pathway by orthology. The organism may not use every step.

[Reactions]
* Glutarate => Glutaryl-CoA. Glutarate + Succinyl-CoA <=> Glutaryl-CoA + Succinate (R13035, EC 2.8.3.-). Catalysed by glutaryl-CoA transferase: N4264_06210.
* Glutaryl-CoA => Crotonoyl-CoA. Glutaryl-CoA + Electron-transferring flavoprotein <=> Crotonoyl-CoA + Reduced electron-transferring flavoprotein + CO2 (R02488, EC 1.3.8.6). Catalysed by glutaryl-CoA dehydrogenase: N4264_07410.
* Crotonoyl-CoA => (S)-3-Hydroxybutanoyl-CoA. (S)-3-Hydroxybutanoyl-CoA <=> Crotonoyl-CoA + H2O (R03026, EC 4.2.1.17). Catalysed by 3-hydroxyacyl-CoA dehydrogenase / enoyl-CoA hydratase / 3-hydroxybutyryl-CoA epimerase: N4264_08500.
* (S)-3-Hydroxybutanoyl-CoA <=> Acetoacetyl-CoA. (S)-3-Hydroxybutanoyl-CoA + NAD+ <=> Acetoacetyl-CoA + NADH + H+ (R01975, EC 1.1.1.35). Catalysed by 3-hydroxyacyl-CoA dehydrogenase / enoyl-CoA hydratase / 3-hydroxybutyryl-CoA epimerase: N4264_08500.
* Acetoacetyl-CoA => Acetyl-CoA. 2 Acetyl-CoA <=> CoA + Acetoacetyl-CoA (R00238, EC 2.3.1.9). Catalysed by acetyl-CoA C-acetyltransferase: N4264_02095, N4264_19070.
* L-Lysine <=> D-Lysine (R00460, EC 5.1.1.10). Catalysed by amino-acid racemase: N4264_16605.
* L-2-Aminoadipate 6-semialdehyde <=> L-2-Aminoadipate (R13037). Catalysed by L-aminoadipate-semialdehyde dehydrogenase: N4264_09085.
* [Dihydrolipoyllysine-residue succinyltransferase] S-glutaryldihydrolipoyllysine => Glutaryl-CoA. Glutaryl-CoA + Enzyme N6-(dihydrolipoyl)lysine <=> CoA + [Dihydrolipoyllysine-residue succinyltransferase] S-glutaryldihydrolipoyllysine (R02571, EC 2.3.1.61). Catalysed by 2-oxoglutarate dehydrogenase E2 component (dihydrolipoamide succinyltransferase): odhB (N4264_12410).
* Enzyme N6-(dihydrolipoyl)lysine => Enzyme N6-(lipoyl)lysine. Enzyme N6-(dihydrolipoyl)lysine + NAD+ <=> Enzyme N6-(lipoyl)lysine + NADH + H+ (R07618, EC 1.8.1.4). Catalysed by dihydrolipoyl dehydrogenase: lpdA (N4264_12405), lpdA (N4264_25100).

The pathway described above: Lysine degradation - Tahibacter amnicola
KEGG pathway tamn00310
Class: Metabolism > Amino acid metabolism
